# Xylene degradation - Rhizobium bangladeshense
KEGG pathway rban00622
Organism: Rhizobium bangladeshense (Prokaryotes > Bacteria > Alphaproteobacteria > Rhizobium)
Projected from a reference pathway through KEGG orthologs, so not all of it need apply to this organism.
Only part of this genome's gene assignments is listed here.
Class: Metabolism > Xenobiotics biodegradation and metabolism

Reactions:
- 4-Methylcatechol => 2-Hydroxy-5-methyl-cis,cis-muconic semialdehyde. 4-Methylcatechol + Oxygen <=> 2-Hydroxy-5-methyl-cis,cis-muconic semialdehyde (R05295, EC 1.13.11.2). Catalysed by catechol 2,3-dioxygenase: J2J98_06160.
- 2-Hydroxy-5-methyl-cis,cis-muconate <=> 2-Oxo-5-methyl-cis-muconate (R05389, EC 5.3.2.6). Catalysed by 4-oxalocrotonate tautomerase: J2J98_22445.
- 2,3-Dihydroxytoluene => 2-Hydroxy-6-keto-2,4-heptadienoate. 2,3-Dihydroxytoluene + Oxygen <=> 2-Hydroxy-6-keto-2,4-heptadienoate (R04089, EC 1.13.11.2). Catalysed by catechol 2,3-dioxygenase: J2J98_06160.
